Organism: Stutzerimonas nosocomialis. Proteins placed by automatic annotation (unreviewed entries).

Sub-pathway: ppGpp from GDP
Step 1 of 1: guanosine-3',5'-bis(diphosphate) 3'-diphosphatase (EC 3.1.7.2). Genes: DN820_03245 (A0A5R9QIX1)
  guanosine 3',5'-bis(diphosphate) + H2O = GDP + diphosphate + H(+) [RHEA:14253]

Pathway: ppGpp biosynthesis (purine metabolism) in Stutzerimonas nosocomialis.
